Purine nucleoside salvage in Streptomyces hoynatensis

Class: Purine metabolism. Proteins placed by automatic annotation (unreviewed entries).

Member: purine-nucleoside phosphorylase (EC 2.4.2.1). Genes: D7294_14035 (A0A3A9Z0Y9)
  a purine D-ribonucleoside + phosphate = a purine nucleobase + alpha-D-ribose 1-phosphate [RHEA:19805]
Member: purine-nucleoside phosphorylase (EC 2.4.2.1). Genes: D7294_01530 (A0A3A9ZGS8)
  a purine 2'-deoxy-D-ribonucleoside + phosphate = a purine nucleobase + 2-deoxy-alpha-D-ribose 1-phosphate [RHEA:36431]
